# Homologous recombination - Magallana angulata (Portugese oyster)
KEGG pathway canu03440
Organism: Magallana angulata (Portugese oyster) (Eukaryotes > Animals > other Protostomes > Mollusks)
Derived from the reference map by orthology, which does not show that the pathway is active here.
Class: Genetic Information Processing > Replication and repair

Homologous recombination (HR) is essential for the accurate repair of DNA double-strand breaks (DSBs), potentially lethal lesions. HR takes place in the late S-G2 phase of the cell cycle and involves the generation of a single-stranded region of DNA, followed by strand invasion, formation of a Holliday junction, DNA synthesis using the intact strand as a template, branch migration and resolution. It is investigated that RecA/Rad51 family proteins play a central role. The breast cancer susceptibility protein Brca2 and the RecQ helicase BLM (Bloom syndrome mutated) are tumor suppressors that maintain genome integrity, at least in part, through HR.

[Interactions and regulation (reference wiring, genes placed by orthology)]
- 128156308 [RAD50] binds 128168294 [MRE11] and 128175164 [RBBP8].
- 128175164 [RBBP8] binds 128168294 [MRE11].
- 128166540 [BABAM] binds 128177124 [BRE] and 128179288 [BRCC3].

[Genes]
- 128156308: DNA repair protein RAD50-like [K10866; EC 3.6.-.-]
- 128168294: double-strand break repair protein MRE11-like [K10865]
- 128187121: serine-protein kinase ATM-like [K04728; EC 2.7.11.1]
- 128163233: BRCA1-associated RING domain protein 1-like isoform X1 [K10683]
- 128175164: DNA endonuclease RBBP8-like [K20773; EC 3.1.-.-]
- 128187071: Fanconi anemia group J protein homolog isoform X1 [K15362; EC 5.6.2.3]
- 128166540: BRISC and BRCA1-A complex member 1-like [K20776]
- 128177124: BRISC and BRCA1-A complex member 2-like [K12173]
- 128179288: lys-63-specific deubiquitinase BRCC36-like [K11864; EC 3.4.19.-]
- 128184877: 26S proteasome complex subunit SEM1-like [K10881]
- 128155302: synaptonemal complex protein 3-like [K19528]
- 128187825: replication protein A 70 kDa DNA-binding subunit-like [K07466]
- 128168076: replication protein A 32 kDa subunit-A-like [K10739]
- 128192303: replication protein A 14 kDa subunit-like [K10740]
- 128178167: DNA repair protein RAD51 homolog 1 isoform X1 [K04482]
- 128158980: uncharacterized protein LOC128158980 [K10873]
- 128187759: DNA repair protein RAD51 homolog 4-like isoform X1 [K10871]
- 128192201: DNA repair protein XRCC2-like [K10879]
- 128178983: DNA repair protein XRCC3-like [K10880]
- 128164073: DNA repair and recombination protein RAD54-like [K10875; EC 5.6.2.-]
- 128165052: LOW QUALITY PROTEIN: DNA repair and recombination protein RAD54B-like [K10877; EC 5.6.2.-]
- 128158956: DNA polymerase delta catalytic subunit-like [K02327; EC 2.7.7.7]
- 128178602: DNA polymerase delta subunit 2-like [K02328]
- 128181147: DNA polymerase delta subunit 3-like isoform X1 [K03504]
- 128189836: uncharacterized protein LOC128189836 [K10901; EC 5.6.2.4]
- 128178894: recQ-like DNA helicase BLM [K10901; EC 5.6.2.4]
- 128186399: uncharacterized protein LOC128186399 [K10901; EC 5.6.2.4]
- 128157413: uncharacterized protein LOC128157413 [K10901; EC 5.6.2.4]
- 128173314: DNA topoisomerase 3-beta-1-like [K03165; EC 5.6.2.1]
- 128176353: crossover junction endonuclease MUS81-like [K08991; EC 3.1.22.-]
- 128164830: crossover junction endonuclease EME1-like isoform X1 [K10882; EC 3.1.22.-]
- 128164831: crossover junction endonuclease EME1-like [K10882; EC 3.1.22.-]
- 128164835: crossover junction endonuclease EME1-like [K10882; EC 3.1.22.-]
